Butanoate metabolism in Brachyspira sp. CAG:700 (metagenomic species pangenome msp_0395)
Subsystem of Gut microbiome atlas model msp_0395, a genome-scale metabolic model of Brachyspira sp. CAG:700 (metagenomic species pangenome msp_0395). It holds 8 reactions.
The model file names no subsystems; reactions are grouped by the subsystem or pathway that their identifiers have in BiGG, VMH, KEGG or MetaCyc, so a group may be only a fragment of its pathway.

1. butyraldehyde:NAD+ oxidoreductase (CoA-acetylating) (rxn00869), EC 1.2.1.10, 1.2.1.57
   NAD + CoA + Butanal → NADH + H+ + Butyryl-CoA  (cytosol)

2. Butanoyl-CoA:acetate CoA-transferase (rxn00875), EC 2.8.3.8
   Acetate + Butyryl-CoA → Acetyl-CoA + Butyrate  (cytosol)

3. (E)-Glutaconate CoA-transferase (rxn02810), EC 2.8.3.12
   Acetyl-CoA + 2-Hydroxyglutarate ⇌ Acetate + 2-Hydroxyglutaryl-CoA  (cytosol)

4. rxn02768, EC 4.2.1.-
   H2O + Glutaconyl-1-CoA ⇌ 2-Hydroxyglutaryl-CoA  (cytosol)

5. (R,R)-Butane-2,3-diol:NAD+ oxidoreductase (rxn02112), EC 1.1.1.4
   NAD + BDOH ⇌ NADH + H+ + ACTN  (cytosol)

6. (S,S)-Butane-2,3-diol:NAD+ oxidoreductase (rxn01686), EC 1.1.1.76
   NADH + H+ + ACTN → NAD + (S,S)-2,3-Butanediol  (cytosol)

7. rxn02527, EC 1.1.1.-
   NADH + H+ + Butanal → NAD + n-Butanol  (cytosol)

8. rxn02528, EC 1.1.1.-
   NADPH + H+ + Butanal ⇌ NADP + n-Butanol  (cytosol)